CTP biosynthesis via de novo pathway in Leptidea sinapis

Class: Pyrimidine metabolism. Proteins placed by automatic annotation (unreviewed entries).

Sub-pathway: CTP from UDP
Step 2 of 2: CTP synthase (glutamine hydrolyzing) (EC 6.3.4.2). Genes: LSINAPIS_LOCUS8169 (A0A5E4QGT7)
  UTP + L-glutamine + ATP + H2O = CTP + L-glutamate + ADP + phosphate + 2 H(+) [RHEA:26426]
